# Shigellosis - Leminorella grimontii
KEGG pathway lgb05131
Organism: Leminorella grimontii (Prokaryotes > Bacteria > Enterobacteria > Leminorella)
Projected from a reference pathway through KEGG orthologs, so not all of it need apply to this organism.
Only part of this genome's gene assignments is listed here.
Class: Human Diseases > Infectious disease: bacterial

Shigellosis, or bacillary dysentery, is an intestinal infection caused by Shigella, a genus of enterobacteria. Shigella are potential food-borne pathogens that are capable of colonizing the intestinal epithelium by exploiting epithelial-cell functions and circumventing the host innate immune response. During basolateral entry into the host-cell cytoplasm, Shigella deliver a subset of effectors into the host cells through the type III secretion system. The effectors induce membrane ruffling through the stimulation of the Rac1-WAVE-Arp2/3 pathway, enabling bacterial entry into the epithelial cells. During multiplication within the cells, Shigella secrete another subset of effectors. VirG induces actin polymerization at one pole of the bacteria, allowing the bacteria to spread intracellularly and to infect adjacent cells. OspF, OspG and IpaH(9.8) downregulate the production of proinflammatory cytokines such as IL-8, helping bacteria circumvent the innate immune response.

Genes:
- lafA (V8L73_00730): flagellin [K02406]
- V8L73_07195: fimbrial protein [K07345]
- V8L73_11365: fimbrial protein [K07345]
- V8L73_14365: fimbrial protein [K07345]
